Histidine metabolism in Microbacterium mangrovi MUSC 115
Subsystem of EMBL GEMs Microbacterium mangrovi MUSC 115, a genome-scale metabolic model of Microbacterium mangrovi MUSC 115. It holds 16 reactions and 17 genes.
The model file names no subsystems; reactions are grouped by the subsystem or pathway that their identifiers have in BiGG, VMH, KEGG or MetaCyc, so a group may be only a fragment of its pathway.

1. Allantoate amidinohydrolase  reversible (ALLTAHr), EC 3.5.3.4
   Allantoate + H2O <-> (-)-Ureidoglycolate + Urea  (cytosol)
   Genes: WP_039397209.1

2. Phosphoribosylpyrophosphate synthetase (PRPPS), EC 2.7.6.1
   ATP + Alpha-D-Ribose 5-phosphate <-> AMP + H+ + 5-Phospho-alpha-D-ribose 1-diphosphate  (cytosol)
   Genes: WP_039397082.1

3. ATP phosphoribosyltransferase (ATPPRT), EC 2.4.2.17
   ATP + 5-Phospho-alpha-D-ribose 1-diphosphate -> Diphosphate + 1-(5-Phosphoribosyl)-ATP  (cytosol)
   Genes: WP_039396768.1

4. Phosphoribosyl-ATP pyrophosphatase (PRATPP), EC 3.6.1.31
   H2O + 1-(5-Phosphoribosyl)-ATP -> H+ + Diphosphate + 1-(5-Phosphoribosyl)-AMP  (cytosol)
   Genes: WP_039396763.1 or WP_039396770.1

5. Phosphoribosyl-AMP cyclohydrolase (PRAMPC), EC 3.5.4.19
   H2O + 1-(5-Phosphoribosyl)-AMP -> 1-(5-Phosphoribosyl)-5-[(5-phosphoribosylamino)methylideneamino]imidazole-4-carboxamide  (cytosol)
   Genes: WP_039396763.1

6. 1-(5-phosphoribosyl)-5-[(5-phosphoribosylamino)methylideneamino)imidazole-4-carboxamide isomerase (PRMICI), EC 5.3.1.16
   1-(5-Phosphoribosyl)-5-[(5-phosphoribosylamino)methylideneamino]imidazole-4-carboxamide <-> 5-[(5-phospho-1-deoxyribulos-1-ylamino)methylideneamino]-1-(5-phosphoribosyl)imidazole-4-carboxamide  (cytosol)
   Genes: WP_039401771.1

7. Imidazole-glycerol-3-phosphate synthase (IG3PS), EC 4.1.3.-
   L-Glutamine + 5-[(5-phospho-1-deoxyribulos-1-ylamino)methylideneamino]-1-(5-phosphoribosyl)imidazole-4-carboxamide -> 5-Amino-1-(5-Phospho-D-ribosyl)imidazole-4-carboxamide + D-erythro-1-(Imidazol-4-yl)glycerol 3-phosphate + L-Glutamate + H+  (cytosol)
   Genes: WP_039396766.1

8. Imidazoleglycerol-phosphate dehydratase (IGPDH), EC 4.2.1.19
   D-erythro-1-(Imidazol-4-yl)glycerol 3-phosphate -> H2O + 3-(Imidazol-4-yl)-2-oxopropyl phosphate  (cytosol)
   Genes: WP_039401776.1

9. Histidinol-phosphate transaminase (HSTPT), EC 2.6.1.9
   L-Glutamate + 3-(Imidazol-4-yl)-2-oxopropyl phosphate -> 2-Oxoglutarate + L-Histidinol phosphate  (cytosol)
   Genes: WP_052226579.1 or WP_082008332.1

10. Histidinol-phosphatase (HISTP), EC 3.1.3.15
   H2O + L-Histidinol phosphate -> L-Histidinol + Phosphate  (cytosol)
   Genes: WP_082008228.1

11. Histidinol dehydrogenase (HISTD), EC 1.1.1.23
   H2O + L-Histidinol + 2 NAD+ -> 3 H+ + L-Histidine + 2 NADH  (cytosol)
   Genes: WP_039400534.1

12. Histidase r (HISDr), EC 4.3.1.3
   L-Histidine -> Ammonium + Urocanate  (cytosol)
   Genes: WP_039397212.1 or WP_052226342.1

13. Urocanase (URCN), EC 4.2.1.49
   H2O + Urocanate -> 4-Imidazolone-5-propanoate  (cytosol)
   Genes: WP_039397210.1

14. Imidazolonepropionase (IZPN), EC 3.5.2.7
   H2O + 4-Imidazolone-5-propanoate -> H+ + N-Formimidoyl-L-glutamate  (cytosol)
   Genes: WP_039397206.1

15. FORGLUIH, EC 3.5.3.13
   2 H+ + H2O + N-Formimidoyl-L-glutamate -> Ammonia + N-Formyl-L-glutamate  (cytosol)
   Genes: WP_052226458.1

16. N-Formyl-L-glutamate amidohydrolase (NFORGLUAH), EC 3.5.1.68
   H2O + N-Formyl-L-glutamate -> Formate + L-Glutamate + 2 H+  (cytosol)

Genes: WP_039397209.1, WP_039396768.1, WP_052226458.1, WP_039397212.1, WP_052226342.1, WP_039400534.1, WP_082008228.1, WP_052226579.1, WP_082008332.1, WP_039396766.1, WP_039401776.1, WP_039397206.1, WP_039396763.1, WP_039396770.1, WP_039401771.1, WP_039397082.1, WP_039397210.1